Tricarboxylic acid cycle in Parvimonas micra

Class: Carbohydrate metabolism. Proteins placed by automatic annotation (unreviewed entries).

Sub-pathway: (S)-malate from fumarate
Step 1 of 1: fumarate hydratase (EC 4.2.1.2). Genes: fumC (NW74_00435, A0A0B4RZD2)
  (S)-malate = fumarate + H2O [RHEA:12460]
